# Coenzyme metabolism > iron-sulfur cluster assembly machinery > cytosolic CIA system > assembly phase > electron donor complex > component TAH18

Organism: Oryza sativa ssp. japonica
Source: MapMan bin assignment (PLAZA 5.0)

Genes assigned to this bin (1):
- LOC4324160 (NADPH-dependent diflavin oxidoreductase 1)

Identifier: 7.11.3.1.1.2
Parent bin: Coenzyme metabolism > iron-sulfur cluster assembly machinery > cytosolic CIA system > assembly phase > electron donor complex
